Protein translocation > nucleus > nucleocytoplasmic transport > nuclear pore complex (NPC) > cytoplasmic filaments > CG1 nucleoporin
Arabidopsis thaliana, MapMan bin assignment (Mercator4 X4, Ensembl Plants 39)

Identifier: 23.5.1.1.7.2
Parent bin: Protein translocation > nucleus > nucleocytoplasmic transport > nuclear pore complex (NPC) > cytoplasmic filaments

Genes assigned to this bin (1):
- AT1G75340 (Zinc finger C-x8-C-x5-C-x3-H type family protein)
